Pyrimidine salvage in Candidatus Diapherotrites archaeon

Genome GCA_016699555.1 (Other_Archaea); 2 of 11 orthologous groups present.

- NrdA, Ribonucleotide reductase alpha subunit (COG0209; EC 1.17.4.1): IPJ89_04905 (QQR92460.1, 768 aa)
  a 2'-deoxyribonucleoside 5'-diphosphate + [thioredoxin]-disulfide + H2O = a ribonucleoside 5'-diphosphate + [thioredoxin]-dithiol
- Tdk, Thymidine kinase (COG1435; EC 2.7.1.21): IPJ89_00560 (QQR92721.1, 219 aa)
  thymidine + ATP = dTMP + ADP + H(+)
Not found in this genome: Cdd (COG0295), SsnA (COG0402), Upp (COG0035), PyrR (COG2065), Udk (COG0572), DeoA (COG0213), NrdB (COG0208), Udp (COG2820), URH1 (COG1957)
